Selenocompound metabolism in unclassified Agathobaculum (metagenomic species pangenome msp_1128)
Subsystem of Gut microbiome atlas model msp_1128, a genome-scale metabolic model of unclassified Agathobaculum (metagenomic species pangenome msp_1128). It holds 3 reactions.
The model file names no subsystems; reactions are grouped by the subsystem or pathway that their identifiers have in BiGG, VMH, KEGG or MetaCyc, so a group may be only a fragment of its pathway.

- H2O + Selenomethionine <=> NH3 + 2-Oxobutyrate + Methaneselenol in the cytosol. Selenomethionine methanethiol-lyase (deaminating) (EC 4.4.1.11), no gene assigned.
- 3 NADPH + 3 H+ + Selenite => 3 H2O + 3 NADP + Selenide in the cytosol. Hydrogen selenide:NADP+ oxidoreductase (EC 1.8.1.-), no gene assigned.
- H2O + ATP + Selenide <=> Phosphate + AMP + 2 H+ + Selenophosphate in the cytosol. ATP:selenide, water phosphotransferase (EC 2.7.9.3), no gene assigned.